Type VI secretion system in Dechloromonas denitrificans G6

Genome GCF_020510645.1 (Betaproteobacteria); 17 of 25 orthologous groups present.

- TssA, Type VI secretion system cap component TssA/VasJ/EvfE, contains ImpA_N domain (COG3515): KI615_RS13055 (WP_226416076.1, 367 aa)
- TssB, Type VI secretion system sheath component TssB/VipA/Hcp2 (COG3516): KI615_RS13030 (WP_226416066.1, 170 aa)
- TssC, Type VI secretion system sheath component TssC/VipB (COG3517): KI615_RS13025 (WP_226416063.1, 494 aa)
- TssD, Type VI secretion system tube protein TssD/Hcp (COG3157): KI615_RS13020 (WP_226416061.1, 178 aa)
- TssE, Type VI secretion system baseplate component TssE (COG3518): KI615_RS13015 (WP_226416059.1, 159 aa)
- TssF, Type VI secretion system baseplate component TssF/VasA (COG3519): KI615_RS13010 (WP_226416056.1, 610 aa)
- TssG, Type VI secretion system baseplate component TssG (COG3520): KI615_RS13005 (WP_226416054.1, 354 aa)
- TssI, Type VI secretion system spike component VgrG/TssI (COG3501): KI615_RS08520 (WP_226472943.1, 936 aa), KI615_RS11480 (WP_226470807.1, 193 aa), KI615_RS12960 (WP_226416041.1, 103 aa), KI615_RS12975 (WP_226470926.1, 662 aa), KI615_RS12990 (WP_226470929.1, 989 aa), KI615_RS16185 (WP_226471321.1, 183 aa), KI615_RS16205 (WP_226471325.1, 962 aa)
- TssJ, Type VI secretion system outer membrane lipoprotein TssJ/VasD/EvfM/SciN (COG3521): KI615_RS13040 (WP_226416070.1, 207 aa)
- TssK, Type VI secretion system baseplate component TssK/ImpJ/VasE (COG3522): KI615_RS13045 (WP_226416073.1, 447 aa)
- TssL, Type VI secretion system membrane component TssL/VasF/DotU (COG3455): KI615_RS13050 (WP_226416075.1, 257 aa)
- TssM, Type VI secretion system membrane component TssM/ImcF/VasK (COG3523): KI615_RS13070 (WP_226470933.1, 1290 aa)
- PAAR, Type VI secretion system tip component, contains N-terminal Pro-Ala-Ala-Arg (PAAR) domain (COG4104): KI615_RS13080 (WP_226416081.1, 88 aa)
- TagF, Type VI secretion system regulator TagF/ImpM/SciT (COG3913): KI615_RS13065 (WP_226470932.1, 327 aa)
- Tai4, Type VI secretion system amidase immunity protein Tai4 (COG6045): KI615_RS00065 (WP_226417808.1, 140 aa)
- TsiV, Type VI secretion system immunity protein TsiV (COG6046): KI615_RS08510 (WP_226472942.1, 449 aa)
- Tae4, Type VI secretion system amidase effector protein Tae4 (COG6044): KI615_RS00060 (WP_226417807.1, 164 aa), KI615_RS12995 (WP_226416050.1, 157 aa)
Not found in this genome: TssN (COG6047), TssO (COG6048), Fha1 (COG3456), TagJ (COG4455), TagO (COG6040), Tsi6 (COG6042), Tsi6 (COG6043), VasL (COG6041)
